(R)-mevalonate biosynthesis in Halogranum gelatinilyticum

Class: Metabolic intermediate biosynthesis. Proteins placed by automatic annotation (unreviewed entries).

Sub-pathway: (R)-mevalonate from acetyl-CoA
Step 3 of 3: hydroxymethylglutaryl-CoA reductase (NADPH) (EC 1.1.1.34). Genes: SAMN04487949_2156 (A0A1G9UFF4)
  (R)-mevalonate + 2 NADP(+) + CoA = (3S)-3-hydroxy-3-methylglutaryl-CoA + 2 NADPH + 2 H(+) [RHEA:15989]
